Organism: Carica papaya
Source: MapMan bin assignment (PLAZA 5.0)

Genes assigned to this bin (3):
- Cpa.g.sc2.360
- Cpa.g.sc9.374
- Cpa.g.sc9.376

MapMan bin: Protein modification > phosphorylation > protein serine/threonine phosphatase superfamily > PPP Fe-Zn-dependent phosphatase families > Shewanella-like phosphatase (SLP)
Identifier: 18.4.25.1.8
Parent bin: Protein modification > phosphorylation > protein serine/threonine phosphatase superfamily > PPP Fe-Zn-dependent phosphatase families
